A KEGG organism pathway
Organism: Haemophilus pittmaniae (Prokaryotes > Bacteria > other Gammaproteobacteria > Haemophilus)
Derived from the reference map by orthology, which does not show that the pathway is active here.

Genes:
mutS (NCTC13334_00673): methyl-directed mismatch repair protein [K03555]
mutL (NCTC13334_01976): methyl-directed mismatch repair protein [K03572]
mutH (NCTC13334_01378): methyl-directed mismatch repair protein [K03573]
uvrD (NCTC13334_01398): DNA-dependent ATPase I and helicase II [K03657; EC 5.6.2.4]
sbcB (NCTC13334_01628): exonuclease I [K01141; EC 3.1.11.1]
xseA (NCTC13334_01177): exonuclease VII, large subunit [K03601; EC 3.1.11.6]
xseB (NCTC13334_01581): exonuclease VII small subunit [K03602; EC 3.1.11.6]
recJ (NCTC13334_01406): ssDNA exonuclease, 5'--> 3'-specific [K07462; EC 3.1.-.-]
ssb (NCTC13334_00120): Single-stranded DNA-binding protein [K03111]
dnaE (NCTC13334_00500): DNA polymerase III subunit alpha [K02337; EC 2.7.7.7]
dnaN (NCTC13334_00002): DNA polymerase III subunit beta [K02338; EC 2.7.7.7]
dnaX (NCTC13334_01389): DNA polymerase III/DNA elongation factor III, tau and gamma subunits [K02343; EC 2.7.7.7]
holA (NCTC13334_01016): DNA polymerase III subunit delta [K02340; EC 2.7.7.7]
holB (NCTC13334_00495): DNA polymerase III subunit delta' [K02341; EC 2.7.7.7]
dnaQ (NCTC13334_01302): DNA polymerase III epsilon subunit [K02342; EC 2.7.7.7]
holC (NCTC13334_01792): DNA polymerase III, chi subunit [K02339; EC 2.7.7.7]
holD (NCTC13334_01772): DNA polymerase III subunit psi [K02344; EC 2.7.7.7]
ligA (NCTC13334_00403): DNA ligase, NAD(+)-dependent [K01972; EC 6.5.1.2]
dam (NCTC13334_01010): DNA adenine methylase [K06223; EC 2.1.1.72]

This pathway is Mismatch repair - Haemophilus pittmaniae.
KEGG pathway hpit03430
Class: Genetic Information Processing > Replication and repair

DNA mismatch repair (MMR) is a highly conserved biological pathway that plays a key role in maintaining genomic stability. MMR corrects DNA mismatches generated during DNA replication, thereby preventing mutations from becoming permanent in dividing cells. MMR also suppresses homologous recombination and was recently shown to play a role in DNA damage signaling. Defects in MMR are associated with genome-wide instability, predisposition to certain types of cancer including HNPCC, resistance to certain chemotherapeutic agents, and abnormalities in meiosis and sterility in mammalian systems. The Escherichia coli MMR pathway has been extensively studied and is well characterized. In E. coli, the mismatch-activated MutS-MutL-ATP complex licenses MutH to incise the nearest unmethylated GATC sequence. UvrD and an exonuclease generate a gap. This gap is filled by pol III and DNA ligase. The GATC sites are then methylated by Dam. Several human MMR proteins have been identified based on their homology to E. coli MMR proteins. These include human homologs of MutS and MutL. Although E. coli MutS and MutL proteins are homodimers, human MutS and MutL homologs are heterodimers. The role of hemimethylated dGATC sites as a signal for strand discrimination is not conserved from E. coli to human. Human MMR is presumed to be nick-directed in vivo, and is thought to discriminate daughter and template strands using a strand-specific nick.
